One subsystem of EMBL GEMs Bartonella apis BBC0122, a genome-scale metabolic model of Bartonella apis BBC0122: 3 reactions and 2 genes.
The model file names no subsystems; reactions are grouped by the subsystem or pathway that their identifiers have in BiGG, VMH, KEGG or MetaCyc, so a group may be only a fragment of its pathway.

- L-Homoserine + Nicotinamide adenine dinucleotide <-> L-Aspartate 4-semialdehyde + H+ + Nicotinamide adenine dinucleotide - reduced in the cytosol. HSDx (EC 1.1.1.3), encoded by WP_077992271.1.
- L-Allo-threonine -> Acetaldehyde + Glycine in the cytosol. L-allo-Threonine Aldolase (EC 4.1.2.5), encoded by WP_077991948.1.
- L-Threonine -> Acetaldehyde + Glycine in the cytosol. Threonine aldolase (EC 4.1.2.5), encoded by WP_077991948.1.

Genes: WP_077992271.1, WP_077991948.1

Subsystem: Glycine, serine, alanine, and threonine metabolism